Organism: Yamadazyma tenuis ATCC 10573. Proteins placed by automatic annotation (unreviewed entries).

Sub-pathway: D-glyceraldehyde 3-phosphate and glycerone phosphate from D-glucose
Step 1 of 4: hexokinase (EC 2.7.1.1); glucokinase (EC 2.7.1.2). Genes: CANTEDRAFT_112485 (G3AZL5)
  D-glucose + ATP = D-glucose 6-phosphate + ADP + H(+) [RHEA:17825]
  a D-hexose + ATP = a D-hexose 6-phosphate + ADP + H(+) [RHEA:22740]
  D-fructose + ATP = D-fructose 6-phosphate + ADP + H(+) [RHEA:16125]
Step 2 of 4: glucose-6-phosphate isomerase (EC 5.3.1.9). Genes: pgi (CANTEDRAFT_125708, G3BB43)
  alpha-D-glucose 6-phosphate = beta-D-fructose 6-phosphate [RHEA:11816]
Step 3 of 4: 6-phosphofructokinase (EC 2.7.1.11). Genes: CANTEDRAFT_129211 (G3AY17), CANTEDRAFT_119542 (G3B045)
  beta-D-fructose 6-phosphate + ATP = beta-D-fructose 1,6-bisphosphate + ADP + H(+) [RHEA:16109]
Step 4 of 4: fructose-bisphosphate aldolase (EC 4.1.2.13). Genes: CANTEDRAFT_116226 (G3BCB4)
  beta-D-fructose 1,6-bisphosphate = D-glyceraldehyde 3-phosphate + dihydroxyacetone phosphate [RHEA:14729]

Sub-pathway: D-glyceraldehyde 3-phosphate from glycerone phosphate
Step 1 of 1: triose-phosphate isomerase (EC 5.3.1.1). Genes: CANTEDRAFT_116913 (G3BCQ5)
  D-glyceraldehyde 3-phosphate = dihydroxyacetone phosphate [RHEA:18585]

Sub-pathway: pyruvate from D-glyceraldehyde 3-phosphate
Step 1 of 5: glyceraldehyde-3-phosphate dehydrogenase (phosphorylating) (EC 1.2.1.12); glyceraldehyde-3-phosphate dehydrogenase (NAD(P)(+)) (phosphorylating) (EC 1.2.1.59). Genes: CANTEDRAFT_112531 (G3AXN7), CANTEDRAFT_105339 (G3B3B1)
  D-glyceraldehyde 3-phosphate + phosphate + NAD(+) = (2R)-3-phospho-glyceroyl phosphate + NADH + H(+) [RHEA:10300]
Step 3 of 5: phosphoglycerate mutase (2,3-diphosphoglycerate-dependent) (EC 5.4.2.11); phosphoglycerate mutase (2,3-diphosphoglycerate-independent) (EC 5.4.2.12). Genes: CANTEDRAFT_113977 (G3B4C9), CANTEDRAFT_116105 (G3BBU8)
  (2R)-2-phosphoglycerate = (2R)-3-phosphoglycerate [RHEA:15901]
Step 4 of 5: phosphopyruvate hydratase (EC 4.2.1.11). Genes: CANTEDRAFT_93616 (G3B384)
  (2R)-2-phosphoglycerate = phosphoenolpyruvate + H2O [RHEA:10164]
Step 5 of 5: pyruvate kinase (EC 2.7.1.40). Genes: CANTEDRAFT_112307 (G3AWQ7)
  pyruvate + ATP = phosphoenolpyruvate + ADP + H(+) [RHEA:18157]

Not placed at a step:
Other members. Genes: CANTEDRAFT_112775 (G3AYP5), CANTEDRAFT_97459 (G3B220)

Pathway: glycolysis (carbohydrate degradation) in Yamadazyma tenuis ATCC 10573.
